Nitrogen metabolism in Aspergillus oryzae
Subsystem of iWV1314 (panAsp-GEM), a genome-scale metabolic model of Aspergillus oryzae. It holds 27 reactions and 22 genes.

1. Nitrate reductase (NADPH) (r526), EC 1.7.1.3
   nitrate + NADPH => H2O + nitrite + NADP(+)  (cytosol)
   Genes: AO090012000626

2. Nitrite reductase (r525), EC 1.7.1.4
   nitrite + 3 NADPH => H2O + ammonium hydroxide + 3 NADP(+)  (cytosol)
   Genes: AO090012000624

3. Spontaneous conversion (r544)
   H2O + NH3 <=> ammonium hydroxide  (cytosol)

4. Nitrate reductase (NADH) (r527), EC 1.7.1.1
   nitrate + NADH => H2O + nitrite + NAD(+)  (cytosol)
   Genes: AO090003001472

5. Nitrate reductase (NADH) (r528), EC 1.7.1.1
   nitrate + NADH => H2O + nitrite + NAD(+)  (cytosol)
   Genes: AO090003001473

6. Urea amidolyase (r529), EC 6.3.4.6
   ATP + CO2 + H2O + urea => ADP + phosphate + urea-1-carboxylate  (cytosol)
   Genes: AO090005001159

7. Allophanate hydrolase (r530), EC 3.5.1.54
   urea-1-carboxylate => 2 CO2 + 2 NH3  (cytosol)
   Genes: AO090010000596

8. Allantoinase (r531), EC 3.5.2.5
   allantoin <=> allantoate  (cytosol)
   Genes: AO090011000504

9. Allantoicase (r532), EC 3.5.3.4
   allantoate <=> (-)-ureidoglycolate + urea  (compartment p)
   Genes: AO090005001321

10. Ureidoglycolate hydrolase (r533), EC 4.3.2.3
   (-)-ureidoglycolate => glyoxylate + urea  (compartment p)
   Genes: AO090005000694

11. Urease (r534), EC 3.5.1.5
   H2O + urea => CO2 + 2 NH3  (cytosol)
   Genes: AO090003000879

12. Nitrilase (r535), EC 3.5.5.1
   nitrile => monocarboxylic acid anion + NH3  (cytosol)
   Genes: AO090020000571

13. Nitrilase (r536), EC 3.5.5.1
   nitrile => monocarboxylic acid anion + NH3  (cytosol)
   Genes: AO090003000470

14. Nitrilase (r537), EC 3.5.5.1
   nitrile => monocarboxylic acid anion + NH3  (cytosol)
   Genes: AO090020000385

15. 2-nitropropane dioxygenase (r538), EC 1.13.11.32
   2 2-nitropropane + oxygen => 2 acetone + 2 nitrite  (cytosol)
   Genes: AO090010000658

16. 2-nitropropane dioxygenase (r539), EC 1.13.11.32
   2 2-nitropropane + oxygen => 2 acetone + 2 nitrite  (cytosol)
   Genes: AO090011000650

17. 2-nitropropane dioxygenase (r540), EC 1.13.11.32
   2 2-nitropropane + oxygen => 2 acetone + 2 nitrite  (cytosol)
   Genes: AO090023000783

18. 2-nitropropane dioxygenase (r541), EC 1.13.11.32
   2 2-nitropropane + oxygen => 2 acetone + 2 nitrite  (cytosol)
   Genes: AO090103000286

19. 2-nitropropane dioxygenase (r542), EC 1.13.11.32
   2 2-nitropropane + oxygen => 2 acetone + 2 nitrite  (cytosol)
   Genes: AO090701000520

20. 2-nitropropane dioxygenase (r543), EC 1.13.11.32
   2 2-nitropropane + oxygen => 2 acetone + 2 nitrite  (cytosol)
   Genes: AO090038000173

21. Carbonic anhydrase (r545), EC 4.2.1.1
   CO2 + H2O => hydrogen + HCO3  (cytosol)
   Genes: AO090010000582

22. Cyanate lyase (r546), EC 4.2.1.104
   cyanate + H2O => carbamate  (cytosol)
   Genes: AO090102000190

23. Spontaneous conversion (r547)
   carbamate => CO2 + NH3  (cytosol)

24. Methylaspartate mutase (r549), EC 5.4.99.1
   L-glutamate => threo-3-methyl-L-aspartate  (cytosol)

25. Methylaspartate ammonia-lyase (r548), EC 4.3.1.2
   threo-3-methyl-L-aspartate => mesaconate + NH3  (cytosol)
   Genes: AO090010000710

26. Mesaconate hydratase (r550), EC 4.2.1.34
   H2O + mesaconate => citramalate  (cytosol)

27. Citramalate lyase (r551), EC 4.1.3.22
   citramalate => acetate + pyruvate  (cytosol)

Genes: AO090012000624, AO090012000626, AO090003001472, AO090003001473, AO090005001159, AO090010000596, AO090011000504, AO090005001321, AO090005000694, AO090003000879, AO090020000571, AO090003000470, AO090020000385, AO090010000658, AO090011000650, AO090023000783, AO090103000286, AO090701000520, AO090038000173, AO090010000582, AO090102000190, AO090010000710